Redox homeostasis > singlet oxygen-induced signalling > plastidial regulatory protein (EXECUTER)
Oryza sativa Japonica Group, MapMan bin assignment (MapMan store resource 541)

Identifier: 10.8.1
Parent bin: Redox homeostasis > singlet oxygen-induced signalling

Genes assigned to this bin (2):
- LOC4326159 (protein EXECUTER 2, chloroplastic-like)
- LOC4348941 (protein EXECUTER 1, chloroplastic-like)
